A KEGG organism pathway
Organism: Campylobacter pinnipediorum (Prokaryotes > Bacteria > Campylobacterota > Campylobacter)
Derived from the reference map by orthology, which does not show that the pathway is active here.

[Reaction sequence 1]
(1) Oxaloacetate => Phosphoenolpyruvate. ATP + Oxaloacetate <=> ADP + Phosphoenolpyruvate + CO2 (R00341, EC 4.1.1.49). Catalysed by phosphoenolpyruvate carboxykinase (ATP): pckA (CPIN18020_1007).
(2) Phosphoenolpyruvate <=> 2-Phospho-D-glycerate. 2-Phospho-D-glycerate <=> Phosphoenolpyruvate + H2O (R00658, EC 4.2.1.11). Catalysed by enolase 1/2/3: eno (CPIN18020_1509).
(3) 2-Phospho-D-glycerate <=> 3-Phospho-D-glycerate (R01518, EC 5.4.2.12). Catalysed by 2,3-bisphosphoglycerate-independent phosphoglycerate mutase: pgm (CPIN18020_0147).
(4) 3-Phospho-D-glycerate <=> 3-Phospho-D-glyceroyl phosphate. ATP + 3-Phospho-D-glycerate <=> ADP + 3-Phospho-D-glyceroyl phosphate (R01512, EC 2.7.2.3). Catalysed by phosphoglycerate kinase: pgk (CPIN18020_0695).
(5) 3-Phospho-D-glyceroyl phosphate <=> D-Glyceraldehyde 3-phosphate. D-Glyceraldehyde 3-phosphate + Orthophosphate + NAD+ <=> 3-Phospho-D-glyceroyl phosphate + NADH + H+ (R01061, EC 1.2.1.12). Catalysed by glyceraldehyde 3-phosphate dehydrogenase (phosphorylating): gapA (CPIN18020_0694).
(6) D-Glyceraldehyde 3-phosphate <=> Glycerone phosphate (R01015, EC 5.3.1.1). Catalysed by triosephosphate isomerase (TIM): tpiA (CPIN18020_0696).
(7) Glycerone phosphate + D-Glyceraldehyde 3-phosphate <=> D-Fructose 1,6-bisphosphate. D-Fructose 1,6-bisphosphate <=> Glycerone phosphate + D-Glyceraldehyde 3-phosphate (R01068, EC 4.1.2.13). Catalysed by fructose-bisphosphate aldolase, class II: fbaA (CPIN18020_1101).
(8) D-Fructose 1,6-bisphosphate => D-Fructose 6-phosphate. D-Fructose 1,6-bisphosphate + H2O <=> D-Fructose 6-phosphate + Orthophosphate (R00762, EC 3.1.3.11). Catalysed by fructose-1,6-bisphosphatase I: fbp (CPIN18020_1248).

[Reaction sequence 2 (genes listed for only part of it)]
(1) alpha-D-Glucose => alpha-D-Glucose 6-phosphate. Reaction R01786 or R02189 or R09085. No gene is listed for this step.
(2) alpha-D-Glucose 6-phosphate <=> D-Fructose 6-phosphate (R13199, EC 5.3.1.9). Catalysed by glucose-6-phosphate isomerase: pgi (CPIN18020_1272).
(3) D-Fructose 6-phosphate => D-Fructose 1,6-bisphosphate. Reaction R00756 or R05805. No gene is listed for this step.
(4) D-Fructose 1,6-bisphosphate <=> Glycerone phosphate + D-Glyceraldehyde 3-phosphate. Reaction R01068 (fbaA), as in step 7 of reaction sequence 1.
(5) Glycerone phosphate <=> D-Glyceraldehyde 3-phosphate. Reaction R01015 (tpiA), as in step 6 of reaction sequence 1.
(6) D-Glyceraldehyde 3-phosphate <=> 3-Phospho-D-glyceroyl phosphate. Reaction R01061 (gapA), as in step 5 of reaction sequence 1.
(7) 3-Phospho-D-glyceroyl phosphate <=> 3-Phospho-D-glycerate. Reaction R01512 (pgk), as in step 4 of reaction sequence 1.
(8) 3-Phospho-D-glycerate <=> 2-Phospho-D-glycerate. Reaction R01518 (pgm), as in step 3 of reaction sequence 1.
(9) 2-Phospho-D-glycerate <=> Phosphoenolpyruvate. Reaction R00658 (eno), as in step 2 of reaction sequence 1.
(10) Phosphoenolpyruvate => Pyruvate. ATP + Pyruvate <=> ADP + Phosphoenolpyruvate (R00200, EC 2.7.1.40). Catalysed by pyruvate kinase: pykF (CPIN18020_1077).

[Further reactions]
* Pyruvate <=> Acetyl-CoA. 2 Reduced ferredoxin + Acetyl-CoA + CO2 + 2 H+ <=> 2 Oxidized ferredoxin + Pyruvate + CoA (R01196, EC 1.2.7.1). Catalysed by pyruvate-ferredoxin/flavodoxin oxidoreductase: por (CPIN18020_1501).
* alpha-D-Glucose 6-phosphate <=> beta-D-Glucose 6-phosphate (R02739, EC 5.3.1.9). Catalysed by glucose-6-phosphate isomerase: pgi.
* alpha-D-Glucose 6-phosphate <=> beta-D-Fructose 6-phosphate (R02740, EC 5.3.1.9). Catalysed by glucose-6-phosphate isomerase: pgi.
* D-Glucose 1-phosphate <=> alpha-D-Glucose 6-phosphate (R00959, EC 5.4.2.2). Catalysed by phosphomannomutase / phosphoglucomutase: CPIN18020_0942.

This pathway is Glycolysis / Gluconeogenesis - Campylobacter pinnipediorum.
KEGG pathway cpin00010
Class: Metabolism > Carbohydrate metabolism

[Modules complete in this genome]
* Glycolysis, core module involving three-carbon compounds (M00002)
* Gluconeogenesis, oxaloacetate => fructose-6P (M00003)
* Pyruvate oxidation, pyruvate => acetyl-CoA (M00307)
